1-deoxy-D-xylulose 5-phosphate biosynthesis in Algoriphagus aquimarinus

Class: Metabolic intermediate biosynthesis. Proteins placed by automatic annotation (unreviewed entries).

Sub-pathway: 1-deoxy-D-xylulose 5-phosphate from D-glyceraldehyde 3-phosphate and pyruvate
Step 1 of 1: 1-deoxy-D-xylulose-5-phosphate synthase (EC 2.2.1.7). Genes: dxs (SAMN04489723_101255, A0A1I0VLG6)
  D-glyceraldehyde 3-phosphate + pyruvate + H(+) = 1-deoxy-D-xylulose 5-phosphate + CO2 [RHEA:12605]
